S-adenosyl-L-methionine biosynthesis in Thermocrinis albus DSM 14484

Class: Amino-acid biosynthesis. Proteins placed by automatic annotation (unreviewed entries).

Sub-pathway: S-adenosyl-L-methionine from L-methionine
Step 1 of 1: methionine adenosyltransferase (EC 2.5.1.6). Genes: metK (Thal_0391, D3SPD9)
  L-methionine + ATP + H2O = S-adenosyl-L-methionine + phosphate + diphosphate [RHEA:21080]
